A KEGG organism pathway
Organism: Mycobacterium adipatum (Prokaryotes > Bacteria > Actinomycetota > Mycobacterium)
The steps and any description are KEGG's general ones. This genome's genes are matched to them by orthology.
Only part of this genome's gene assignments is listed here.

## Reaction sequence 1
Step 1: beta-D-Glucose 6-phosphate => D-Glucono-1,5-lactone 6-phosphate. beta-D-Glucose 6-phosphate + NADP+ <=> D-Glucono-1,5-lactone 6-phosphate + NADPH + H+ (R02736, EC 1.1.1.363, 1.1.1.49). Catalysed by glucose-6-phosphate 1-dehydrogenase: A7U43_00150, A7U43_07805, A7U43_17545. Alternatively: beta-D-Glucose 6-phosphate + NAD+ <=> D-Glucono-1,5-lactone 6-phosphate + NADH + H+ (R10907, EC 1.1.1.363). Catalysed by glucose-6-phosphate 1-dehydrogenase: A7U43_00150, A7U43_07805, A7U43_17545.
Step 2: D-Glucono-1,5-lactone 6-phosphate => 6-Phospho-D-gluconate. D-Glucono-1,5-lactone 6-phosphate + H2O <=> 6-Phospho-D-gluconate (R02035, EC 3.1.1.31). Catalysed by 6-phosphogluconolactonase: A7U43_17555.
Step 3: 6-Phospho-D-gluconate => D-Ribulose 5-phosphate. 6-Phospho-D-gluconate + NADP+ <=> D-Ribulose 5-phosphate + CO2 + NADPH + H+ (R01528, EC 1.1.1.44). Catalysed by 6-phosphogluconate dehydrogenase: A7U43_02725, A7U43_15200. Alternatively: 6-Phospho-D-gluconate + NAD+ <=> D-Ribulose 5-phosphate + CO2 + NADH + H+ (R10221, EC 1.1.1.343). Catalysed by 6-phosphogluconate dehydrogenase: A7U43_02725, A7U43_15200.
Step 4: D-Ribulose 5-phosphate <=> D-Xylulose 5-phosphate (R01529, EC 5.1.3.1). Catalysed by ribulose-phosphate 3-epimerase: A7U43_17700.
Step 5: From the product of step 3: D-Ribulose 5-phosphate <=> D-Ribose 5-phosphate. D-Ribose 5-phosphate <=> D-Ribulose 5-phosphate (R01056, EC 5.3.1.6). Catalysed by ribose 5-phosphate isomerase B: A7U43_11930.
Step 6: D-Ribose 5-phosphate + D-Xylulose 5-phosphate <=> Sedoheptulose 7-phosphate + D-Glyceraldehyde 3-phosphate. Sedoheptulose 7-phosphate + D-Glyceraldehyde 3-phosphate <=> D-Ribose 5-phosphate + D-Xylulose 5-phosphate (R01641, EC 2.2.1.1). Catalysed by transketolase: A7U43_17535.
Step 7: Sedoheptulose 7-phosphate + D-Glyceraldehyde 3-phosphate <=> D-Erythrose 4-phosphate + D-Fructose 6-phosphate (R08575, EC 2.2.1.2). Catalysed by transaldolase: A7U43_17540.
Step 8: D-Erythrose 4-phosphate + D-Xylulose 5-phosphate <=> D-Fructose 6-phosphate + D-Glyceraldehyde 3-phosphate. D-Fructose 6-phosphate + D-Glyceraldehyde 3-phosphate <=> D-Erythrose 4-phosphate + D-Xylulose 5-phosphate (R01067, EC 2.2.1.1). Catalysed by transketolase: A7U43_17535.
Step 9: D-Fructose 6-phosphate <=> alpha-D-Glucose 6-phosphate. alpha-D-Glucose 6-phosphate <=> D-Fructose 6-phosphate (R13199, EC 5.3.1.9). Catalysed by glucose-6-phosphate isomerase: A7U43_24485.
Step 10: alpha-D-Glucose 6-phosphate <=> beta-D-Glucose 6-phosphate (R02739, EC 5.3.1.9). Catalysed by glucose-6-phosphate isomerase: A7U43_24485.

## Reaction sequence 2 (genes listed for only part of it)
Step 1: D-Ribulose 5-phosphate + Formaldehyde <=> D-arabino-Hex-3-ulose 6-phosphate. Reaction R05338.
Step 2: D-arabino-Hex-3-ulose 6-phosphate <=> D-Fructose 6-phosphate. Reaction R05339.
Step 3: D-Fructose 6-phosphate => D-Fructose 1,6-bisphosphate. ATP + D-Fructose 6-phosphate <=> ADP + D-Fructose 1,6-bisphosphate (R00756, EC 2.7.1.11). Catalysed by 6-phosphofructokinase 2: A7U43_10465; ATP-dependent phosphofructokinase / diphosphate-dependent phosphofructokinase: A7U43_20490.
Step 4: D-Fructose 1,6-bisphosphate <=> D-Glyceraldehyde 3-phosphate. D-Fructose 1,6-bisphosphate <=> Glycerone phosphate + D-Glyceraldehyde 3-phosphate (R01068, EC 4.1.2.13). Catalysed by fructose-bisphosphate aldolase, class II: A7U43_03505, A7U43_12445, A7U43_27300.

## Further reactions
* D-Ribose 5-phosphate <=> 5-Phospho-alpha-D-ribose 1-diphosphate. ATP + D-Ribose 5-phosphate <=> AMP + 5-Phospho-alpha-D-ribose 1-diphosphate (R01049, EC 2.7.6.1). Catalysed by ribose-phosphate pyrophosphokinase: A7U43_24030.
* D-Xylulose 5-phosphate => D-Glyceraldehyde 3-phosphate. D-Xylulose 5-phosphate + Orthophosphate <=> Acetyl phosphate + D-Glyceraldehyde 3-phosphate + H2O (R01621, EC 4.1.2.9). Catalysed by xylulose-5-phosphate/fructose-6-phosphate phosphoketolase: A7U43_18300.
* D-Fructose 6-phosphate <=> D-Fructose 1,6-bisphosphate. Diphosphate + D-Fructose 6-phosphate <=> Orthophosphate + D-Fructose 1,6-bisphosphate (R00764, EC 2.7.1.90). Catalysed by ATP-dependent phosphofructokinase / diphosphate-dependent phosphofructokinase: A7U43_20490.
* D-Fructose 1,6-bisphosphate => D-Fructose 6-phosphate. D-Fructose 1,6-bisphosphate + H2O <=> D-Fructose 6-phosphate + Orthophosphate (R00762, EC 3.1.3.11). Catalysed by fructose-1,6-bisphosphatase II: A7U43_09290; fructose-bisphosphatase: A7U43_22795.
* alpha-D-Glucose 6-phosphate <=> beta-D-Fructose 6-phosphate (R02740, EC 5.3.1.9). Catalysed by glucose-6-phosphate isomerase: A7U43_24485.
* D-Gluconic acid => 6-Phospho-D-gluconate. ATP + D-Gluconic acid <=> ADP + 6-Phospho-D-gluconate (R01737, EC 2.7.1.12). Catalysed by gluconokinase: A7U43_16460.
* D-Ribose <=> D-Ribose 5-phosphate. ATP + D-Ribose <=> ADP + D-Ribose 5-phosphate (R01051, EC 2.7.1.15). Catalysed by ribokinase: A7U43_12365.
* alpha-D-Ribose 1-phosphate <=> D-Ribose 5-phosphate (R01057, EC 5.4.2.2). Catalysed by phosphoglucomutase: A7U43_21460.
* 2-Deoxy-D-ribose 5-phosphate <=> D-Glyceraldehyde 3-phosphate. 2-Deoxy-D-ribose 5-phosphate <=> D-Glyceraldehyde 3-phosphate + Acetaldehyde (R01066, EC 4.1.2.4). Catalysed by deoxyribose-phosphate aldolase: A7U43_19290.
* Deoxyribose <=> 2-Deoxy-D-ribose 5-phosphate. 2-Deoxy-D-ribose 5-phosphate + ADP <=> Deoxyribose + ATP (R02750, EC 2.7.1.15). Catalysed by ribokinase: A7U43_12365.

Name of this pathway: Pentose phosphate pathway - Mycobacterium adipatum
KEGG pathway madi00030
Class: Metabolism > Carbohydrate metabolism

The pentose phosphate pathway is a process of glucose turnover that produces NADPH as reducing equivalents and pentoses as essential parts of nucleotides. There are two different phases in the pathway. One is irreversible oxidative phase in which glucose-6P is converted to ribulose-5P by oxidative decarboxylation, and NADPH is generated. The other is reversible non-oxidative phase in which phosphorylated sugars are interconverted to generate xylulose-5P, ribulose-5P, and ribose-5P. Phosphoribosyl pyrophosphate (PRPP) formed from ribose-5P is an activated compound used in the biosynthesis of histidine and purine/pyrimidine nucleotides. This pathway map also shows the Entner-Doudoroff pathway where 6-P-gluconate is dehydrated and then cleaved into pyruvate and glyceraldehyde-3P.

## Modules complete in this genome
* Pentose phosphate pathway (Pentose phosphate cycle) (M00004)
* PRPP biosynthesis, ribose-5P => PRPP (M00005)
* Pentose phosphate pathway, oxidative phase, glucose-6P => ribulose-5P (M00006)
* Pentose phosphate pathway, non-oxidative phase, fructose-6P => ribose-5P (M00007)
